L-serine biosynthesis in Yersinia thracica

Class: Amino-acid biosynthesis. Proteins placed by automatic annotation (unreviewed entries).

Sub-pathway: L-serine from 3-phospho-D-glycerate
Step 1 of 3: phosphoglycerate dehydrogenase (EC 1.1.1.95); 2-oxoglutarate reductase (EC 1.1.1.399). Genes: serA2 (ERS008472_01837, A0A0T9PE68)
  (2R)-3-phosphoglycerate + NAD(+) = 3-phosphooxypyruvate + NADH + H(+) [RHEA:12641]
  (R)-2-hydroxyglutarate + NAD(+) = 2-oxoglutarate + NADH + H(+) [RHEA:49612]
Step 2 of 3: phosphoserine transaminase (EC 2.6.1.52). Genes: serC (ERS008472_03838, A0A0T9QX85)
  O-phospho-L-serine + 2-oxoglutarate = 3-phosphooxypyruvate + L-glutamate [RHEA:14329]
  4-(phosphooxy)-L-threonine + 2-oxoglutarate = (R)-3-hydroxy-2-oxo-4-phosphooxybutanoate + L-glutamate [RHEA:16573]
Step 3 of 3: phosphoserine phosphatase (EC 3.1.3.3). Genes: serB (ERS008472_01694, A0A0T9PAE6)
  O-phospho-D-serine + H2O = D-serine + phosphate [RHEA:24873]
  O-phospho-L-serine + H2O = L-serine + phosphate [RHEA:21208]
